RNA biosynthesis > transcriptional regulation > bZIP  transcription factor superfamily
Solanum lycopersicum, MapMan bin assignment (MapMan store resource 539)

Identifier: 15.5.4
Parent bin: RNA biosynthesis > transcriptional regulation
Child terms with annotated genes: RNA biosynthesis > transcriptional regulation > bZIP  transcription factor superfamily > transcription factor (bZIP) (57); RNA biosynthesis > transcriptional regulation > bZIP  transcription factor superfamily > transcription factor (DOG) (10); RNA biosynthesis > transcriptional regulation > bZIP  transcription factor superfamily > transcription factor (HY5) (1); RNA biosynthesis > transcriptional regulation > bZIP  transcription factor superfamily > TGA transcription factor activity (16)

RNA biosynthesis > transcriptional regulation > bZIP  transcription factor superfamily > transcription factor (bZIP) (57):
- abz1 (anaerobic basic leucine zipper protein)
- AREB1 (ABA-response element binding factor AREB1)
- bZIP1 (bZIP transcription factor6)
- GBF12 (G-box binding protein)
- HY5 (THY5 protein)
- LOC101244482 (G-box-binding factor 4)
- LOC101245758 (bZIP transcription factor 60)
- LOC101246243 (bZIP transcription factor 11)
- LOC101248981 (transcription factor RF2b)
- LOC101249493 (transcriptional activator TAF-1)
- LOC101250636 (bZIP transcription factor 29)
- LOC101252081 (basic leucine zipper 43)
- LOC101252588 (transcriptional activator TAF-1-like)
- LOC101253816 (bZIP transcription factor 16)
- LOC101256655 (basic leucine zipper 34-like)
- LOC101257481 (transcription factor VIP1)
- LOC101258010 (bZIP transcription factor 12)
- LOC101259353 (bZIP transcription factor RISBZ4)
- LOC101259392 (basic leucine zipper 19)
- LOC101259896 (ABSCISIC ACID-INSENSITIVE 5-like protein 2)
- LOC101260384 (uncharacterized protein At4g06598)
- LOC101261751 (light-inducible protein CPRF2)
- LOC101263700 (transcription factor VIP1)
- LOC101263766 (ABSCISIC ACID-INSENSITIVE 5-like protein 7)
- LOC101266077 (basic leucine zipper 23)
- LOC101266435 (bZIP transcription factor 16)
- LOC101267315 (bZIP transcription factor 53)
- LOC101267761 (bZIP transcription factor 11-like)
- LOC101268111 (probable transcription factor PosF21)
- LOC104649391 (ABSCISIC ACID-INSENSITIVE 5-like protein 5)
- LOC109119770 (uncharacterized LOC109119770)
- LOC112940095 (uncharacterized protein At4g06598-like)
- Solyc01g008980
- Solyc02g085610
- Solyc02g089420
- Solyc02g092090
- Solyc03g043895
- Solyc04g005170
- Solyc04g056460
- Solyc04g150153
- Solyc06g049040
- Solyc07g053450
- Solyc07g062710
- Solyc08g022080
- Solyc09g009490
- Solyc09g009760
- Solyc10g044830
- Solyc10g050210
- Solyc10g054010
- Solyc10g055550
- Solyc10g076920
- Solyc10g083380
- Solyc11g020950
- Solyc11g044560
- SPGB (self-pruning G-box protein)
- vsf-1 (transcription factor VSF-1)
- ZIP (bZIP transcription factor)

RNA biosynthesis > transcriptional regulation > bZIP  transcription factor superfamily > transcription factor (DOG) (10):
- LOC101244373 (protein DELAY OF GERMINATION 1-like)
- LOC101248798 (protein DOG1-like 3)
- LOC101249637 (protein RESPONSE TO ABA AND SALT 1)
- LOC101257823 (protein ZW2-like)
- LOC104646037 (protein DELAY OF GERMINATION 1-like)
- Solyc02g073570
- Solyc02g073580
- Solyc03g006120
- Solyc09g005610
- Solyc12g014300

RNA biosynthesis > transcriptional regulation > bZIP  transcription factor superfamily > transcription factor (HY5) (1):
HY5

RNA biosynthesis > transcriptional regulation > bZIP  transcription factor superfamily > TGA transcription factor activity (16):
BOP1 BOP2 BOP3 LOC101247526 LOC101250172 LOC101251993 LOC101253982 LOC101255681 LOC101265431 LOC543600 NITF Solyc10g080410 Solyc11g068370 TGA2 TGA2.3 TGA5
